FMN biosynthesis in Caballeronia cordobensis

Class: Cofactor biosynthesis. Proteins placed by automatic annotation (unreviewed entries).

Sub-pathway: FMN from riboflavin (ATP route)
Step 1 of 1: riboflavin kinase (EC 2.7.1.26); FAD synthase (EC 2.7.7.2). Genes: AWB70_06892 (A0A158JK42)
  riboflavin + ATP = FMN + ADP + H(+) [RHEA:14357]
  FMN + ATP + H(+) = FAD + diphosphate [RHEA:17237]
